EMBL GEMs Ornatilinea apprima P3M 1: Lipopolysaccharide Biosynthesis / Recycling
Organism: Ornatilinea apprima P3M 1
32 reactions and 9 genes.
The model file names no subsystems; reactions are grouped by the subsystem or pathway that their identifiers have in BiGG, VMH, KEGG or MetaCyc, so a group may be only a fragment of its pathway.

1. 3-deoxy -D-manno-octulosonic -acid 8-phosphate synthase, EC 2.5.1.55
   D-Arabinose 5-phosphate + H2O + Phosphoenolpyruvate → 3-Deoxy-D-manno-octulosonate 8-phosphate + Phosphate  (cytosol)

2. 3-deoxy-manno-octulosonate-8-phosphatase, EC 3.1.3.45
   H2O + 3-Deoxy-D-manno-octulosonate 8-phosphate → 3-Deoxy-D-manno-2-octulosonate + Phosphate  (cytosol)
   Genes: WP_075063255.1

3. 3-deoxy-manno-octulosonate cytidylyltransferase, EC 2.7.7.38
   CTP + 3-Deoxy-D-manno-2-octulosonate → CMP-3-deoxy-D-manno-octulosonate + Diphosphate  (cytosol)
   Genes: WP_075063264.1

4. 3-deoxy-D-manno-octulosonic acid transferase, EC 2.4.99.12
   CMP-3-deoxy-D-manno-octulosonate + 2,3,2'3'-Tetrakis(beta-hydroxymyristoyl)-D-glucosaminyl-1,6-beta-D-glucosamine 1,4'-bisphosphate → CMP + H+ + KDO-lipid IV(A)  (cytosol)

5. 3-deoxy-D-manno-octulosonic acid transferase, EC 2.4.99.13
   CMP-3-deoxy-D-manno-octulosonate + KDO-lipid IV(A) → CMP + H+ + KDO(2)-lipid IV(A)  (cytosol)

6. Endotoxin Synthesis (lauroyl transferase), EC 2.3.1.241
   Dodecanoyl-ACP (n-C12:0ACP) + KDO(2)-lipid IV(A) → Acyl carrier protein + KDO(2)-lipid IV(A) with laurate  (cytosol)

7. UDP-N-acetylglucosamine acyltransferase, EC 2.3.1.129
   (R)-3-Hydroxytetradecanoyl-[acyl-carrier protein] + UDP-N-acetyl-D-glucosamine ⇌ Acyl carrier protein + UDP-3-O-(3-hydroxytetradecanoyl)-N-acetylglucosamine  (cytosol)

8. UDP-3-O-acetylglucosamine deacetylase, EC 3.5.1.108
   H2O + UDP-3-O-(3-hydroxytetradecanoyl)-N-acetylglucosamine → Acetate + UDP-3-O-(3-hydroxytetradecanoyl)-D-glucosamine  (cytosol)

9. UDP-3-O-(3-hydroxymyristoyl)glucosamine acyltransferase, EC 2.3.1.191
   (R)-3-Hydroxytetradecanoyl-[acyl-carrier protein] + UDP-3-O-(3-hydroxytetradecanoyl)-D-glucosamine → Acyl carrier protein + H+ + UDP-2,3-bis(3-hydroxytetradecanoyl)glucosamine  (cytosol)

10. Lipid A disaccaride synthase, EC 2.4.1.182
   2,3-Bis(3-hydroxytetradecanoyl)-beta-D-glucosaminyl 1-phosphate + UDP-2,3-bis(3-hydroxytetradecanoyl)glucosamine → H+ + Lipid A Disaccharide + UDP  (cytosol)

11. Tetraacyldisaccharide 4'kinase, EC 2.7.1.130
   ATP + Lipid A Disaccharide → ADP + H+ + 2,3,2'3'-Tetrakis(beta-hydroxymyristoyl)-D-glucosaminyl-1,6-beta-D-glucosamine 1,4'-bisphosphate  (cytosol)

12. UDP-sugar hydrolase, EC 3.6.1.54
   H2O + UDP-2,3-bis(3-hydroxytetradecanoyl)glucosamine → 2 H+ + 2,3-Bis(3-hydroxytetradecanoyl)-beta-D-glucosaminyl 1-phosphate + UMP  (cytosol)

13. Endotoxin Synthesis (myristoyl transferase), EC 2.3.1.243
   KDO(2)-lipid IV(A) with laurate + Myristoyl-ACP (n-C14:0ACP) → Acyl carrier protein + KDO(2)-lipid (A)  (cytosol)

14. Heptosyltransferase I (LPS core synthesis), EC 2.4
   ADP-L-glycero-D-manno-heptose + KDO(2)-lipid (A) → ADP + H+ + Heptosyl-kdo2-lipidA  (cytosol)

15. Heptosyltransferase II (LPS core synthesis), EC 2
   ADP-L-glycero-D-manno-heptose + Heptosyl-kdo2-lipidA → ADP + H+ + Heptosyl-heptosyl-kdo2-lipidA  (cytosol)

16. LPS heptose kinase I (LPS core synthesis)
   ATP + Heptosyl-heptosyl-kdo2-lipidA → ADP + H+ + Phospho-heptosyl-heptosyl-kdo2-lipidA  (cytosol)

17. Heptosyltransferase III (LPS core synthesis)
   ADP-L-glycero-D-manno-heptose + Phospho-heptosyl-heptosyl-kdo2-lipidA → ADP + H+ + Heptosyl-phospho-heptosyl-heptosyl-kdo2-lipidA  (cytosol)

18. LPS heptose kinase II (LPS core synthesis)
   ATP + Heptosyl-phospho-heptosyl-heptosyl-kdo2-lipidA → ADP + H+ + Phospho-heptosyl-phospho-heptosyl-heptosyl-kdo2-lipidA  (cytosol)

19. 3-deoxy-D-manno-octulosonic acid transferase III (LPS core biosynthesis)
   CMP-3-deoxy-D-manno-octulosonate + Phospho-heptosyl-phospho-heptosyl-heptosyl-kdo2-lipidA → CMP + H+ + Kdo-phospho-heptosyl-phospho-heptosyl-heptosyl-kdo2-lipidA  (cytosol)

20. Rhamnosyltransferase I (LPS core biosynthesis)
   DTDP-L-rhamnose + Kdo-phospho-heptosyl-phospho-heptosyl-heptosyl-kdo2-lipidA → DTDP + H+ + Inner core oligosaccharide lipid A (E coli)  (cytosol)

21. Glucosyltransferase I (LPS core synthesis)
   Inner core oligosaccharide lipid A (E coli) + UDPglucose → Glucosyl-inner core oligosaccharide lipid A + H+ + UDP  (cytosol)

22. Galactosyltransferase I (LPS core synthesis)
   Glucosyl-inner core oligosaccharide lipid A + UDPglucose → Galactosyl-glucosyl-inner core oligosaccharide lipid A + H+ + UDP  (cytosol)

23. Glucosyltransferase II (LPS core synthesis)
   Galactosyl-glucosyl-inner core oligosaccharide lipid A + UDPglucose → Glucosyl-galactosyl-glucosyl-inner core oligosaccharide lipid A + H+ + UDP  (cytosol)

24. Glucosyltransferase III (LPS core synthesis)
   Glucosyl-galactosyl-glucosyl-inner core oligosaccharide lipid A + UDPglucose → Glucosyl-glucosyl-galactosyl-glucosyl-inner core oligosaccharide lipid A + H+ + UDP  (cytosol)
   Genes: WP_082390314.1

25. Heptosyltransferase IV (LPS core synthesis), EC 2.4.1.56
   ADP-L-glycero-D-manno-heptose + Glucosyl-glucosyl-galactosyl-glucosyl-inner core oligosaccharide lipid A → ADP + Core oligosaccharide lipid A + H+  (cytosol)

26. Core oligosaccharide lipid A transport via ABC system (periplasm)
   ATP [cytosol] + Core oligosaccharide lipid A [cytosol] + H2O [cytosol] → ADP [cytosol] + H+ [cytosol] + Phosphate [cytosol] + Core oligosaccharide lipid A [periplasm]
   Genes: WP_082390112.1

27. Core oligosaccharide lipid A transport via vector (periplasm to extracellular)
   Core oligosaccharide lipid A [periplasm] → Core oligosaccharide lipid A [extracellular space]

28. Sedoheptulose 7-phosphate isomerase, EC 5.3.1.28
   Sedoheptulose 7-phosphate → D-Glycero-D-manno-heptose 7-phosphate  (cytosol)
   Genes: WP_075061709.1 or WP_075062012.1

29. D-glycero-D-manno-heptose 7-phosphate kinase
   ATP + D-Glycero-D-manno-heptose 7-phosphate → ADP + D-Glycero-D-manno-heptose 1,7-bisphosphate + H+  (cytosol)
   Genes: WP_075064657.1 or WP_082389915.1

30. D-glycero-D-manno-heptose 1,7-bisphosphate phosphatase
   D-Glycero-D-manno-heptose 1,7-bisphosphate + H2O → D-Glycero-D-manno-heptose 1-phosphate + Phosphate  (cytosol)
   Genes: WP_082389768.1

31. D-glycero-D-manno-hepose 1-phosphate adenyltransferase, EC 2.7.7.70
   ATP + D-Glycero-D-manno-heptose 1-phosphate + H+ → ADP-D-glycero-D-manno-heptose + Diphosphate  (cytosol)
   Genes: WP_075064657.1 or WP_082389915.1

32. ADP-D-glycero-D-manno-heptose epimerase, EC 5.1.3.20
   ADP-D-glycero-D-manno-heptose → ADP-L-glycero-D-manno-heptose  (cytosol)